# Tsr2
Organism: Rattus norvegicus (translated from human by orthology)
Evidence: text mining, prediction, high-throughput screens or automatic expansion of pathway diagrams; not curated as such by hand
Identifier: A0A8I5ZLR7

Text-mined or predicted regulation:
1. Transcription factors without a cited paper, each regulates transcription of Tsr2: A0A8I5ZMQ8, E2f4, Ets1 [PAZAR, DoRothEA confidence D]